N(7)-methylguanine-tRNA biosynthesis in Mesocricetus auratus

Class: tRNA modification. Proteins placed by automatic annotation (unreviewed entries).

Member: tRNA (guanine(46)-N(7))-methyltransferase (EC 2.1.1.33). Genes: Mettl1 (A0A3Q0D750)
  guanosine(46) in tRNA + S-adenosyl-L-methionine = N(7)-methylguanosine(46) in tRNA + S-adenosyl-L-homocysteine [RHEA:42708]
